Organism: Musa acuminata
Source: MapMan bin assignment (PLAZA 5.0)

Genes assigned to this bin (27):
Ma01_g18250, Ma01_g23120, Ma02_g06230, Ma02_g21790, Ma03_g08720, Ma03_g10620, Ma03_g10630, Ma03_g13760, Ma04_g02990, Ma04_g03580, Ma04_g14010, Ma04_g14830, Ma04_g23140, Ma04_g25090, Ma04_g31610, Ma05_g06620, Ma05_g22980, Ma06_g19040, Ma08_g00160, Ma08_g12600, Ma09_g05350, Ma09_g16390, Ma10_g22000, Ma11_g02210, Ma11_g07380,
Ma11_g10240, Ma11_g19670

MapMan bin: Phytohormone action > auxin > biosynthesis > indole-3-pyruvic acid (IPyA) pathway > flavin-dependent monooxygenase (YUCCA)
Identifier: 11.2.1.1.2
Parent bin: Phytohormone action > auxin > biosynthesis > indole-3-pyruvic acid (IPyA) pathway
